Nmi
Organism: Rattus norvegicus (translated from human by orthology)
Identifier: A0A8I6A371

Regulation collected from pathway and interaction resources:
Myc (Myc proto-oncogene protein) inhibits Nmi [BioGRID, HINT, HPRD, Lit-BM-17, MPPI, SPIKE; PMID 10597290, 11916966, 8668343, 9781816, 17093053, 17145710]
Ets1 activates Nmi [SPIKE; PMID 15996661]
Signalling regulators without a cited paper, each activates Nmi: A0A8I6AM23, Fgfr4, Il2, Il2ra, Il2rb, Il2rg, Jak3 [Wang]; Csnk2a2 [PhosphoNetworks, Wang]
Signalling regulators without a cited paper, each inhibits Nmi: A6HL40, A6K4I9, Ptpn6 [Wang]
A0A0G2JSI8 regulates transcription of Nmi [HTRIdb; PMID 20610535]
Foxp3 regulates transcription of Nmi [HTRIdb; PMID 20554955]
Binding partners, no direction known: A0A8I5ZWA4 [HPRD, SPIKE; PMID 16189514, 17145710]; A0A8I6AMA1 [HINT, HPRD, Lit-BM-17, MPPI, SPIKE; PMID 10597290, 8668343, 9781816, 17145710]; A6HJ62 [HPRD, Lit-BM-17, NetPath, SPIKE, Wang; PMID 9989503, 16189514, 17085014]; A6HJD2 [HPRD, Lit-BM-17, SPIKE; PMID 11916966, 16713569]; A6JCA5 [HPRD, HuRI, IntAct, SPIKE; PMID 16189514, 25416956, 17145710]; A6JWJ3 [HuRI, IntAct; PMID 25416956, 32296183]; A6KA13 [HPRD, SPIKE; PMID 15231747, 16189514]; ENSRNOG00000069283 [HPRD, HuRI, IntAct, SPIKE; PMID 16189514, 32296183]; Emilin1 [HPRD, IntAct, SPIKE; PMID 16189514, 25416956]; F7FAC1 [HPRD, SPIKE; PMID 9989503, 16189514, 17085014]; Gcsh [HPRD, HuRI, IntAct, SPIKE; PMID 16189514, 32296183]; Gcshl1 [HPRD, HuRI, IntAct, SPIKE; PMID 16189514, 32296183]; Hgs [HINT, HPRD, HuRI, IntAct, SPIKE; PMID 26871637, 16189514, 32296183, 16713569]; Ifi35 [BioGRID, HINT, HPRD, HuRI, IntAct; PMID 25085622, 10950963, 33961781, 32296183]; Mtmr9 [HuRI, IntAct; PMID 25416956, 32296183]; Nmi [BioGRID, HINT, HPRD, HuRI, IntAct, NetPath; PMID 10574616, 11916966, 21516116, 25416956, 32296183, 9989503]; Psma1 [HPRD, SPIKE; PMID 16189514, 16713569]; Scel [HuRI, IntAct; PMID 21516116, 25416956]; Stat5b [HPRD, IntAct, Lit-BM-17, NetPath, SPIKE, Wang; PMID 9989503, 17085014, 17145710]; Traf5 [HuRI, IntAct; PMID 21516116, 25416956, 27107012, 32296183]; Tuba3a; Tuba3b [HPRD, InnateDB, SPIKE; PMID 16189514]; Txlna [HuRI, IntAct; PMID 25416956, 32296183]; Txlnb [HuRI, IntAct; PMID 25416956, 32296183]